Poly-(R)-3-hydroxybutanoate biosynthesis in Cerasibacillus terrae

Class: Biopolymer metabolism. Proteins placed by automatic annotation (unreviewed entries).

Member. Genes: phaC (FHP05_05330, A0A5C8P0P1)
  (3R)-3-hydroxybutanoyl-CoA + [(3R)-hydroxybutanoate](n) = [(3R)-hydroxybutanoate](n+1) + CoA [RHEA:15405]
